Organism: Acidaminococcus fermentans DSM 20731. Proteins placed by automatic annotation (unreviewed entries).

Sub-pathway: lipid IV(A) from (3R)-3-hydroxytetradecanoyl-[acyl-carrier-protein] and UDP-N-acetyl-alpha-D-glucosamine
Step 1 of 6: acyl-[acyl-carrier-protein]--UDP-N-acetylglucosamine O-acyltransferase (EC 2.3.1.129). Genes: lpxA (Acfer_1688, D2RLU2)
  a (3R)-hydroxyacyl-[ACP] + UDP-N-acetyl-alpha-D-glucosamine = a UDP-3-O-[(3R)-3-hydroxyacyl]-N-acetyl-alpha-D-glucosamine + holo-[ACP] [RHEA:67812]
Step 2 of 6: UDP-3-O-acyl-N-acetylglucosamine deacetylase (EC 3.5.1.108); 3-hydroxyacyl-[acyl-carrier-protein] dehydratase (EC 4.2.1.59). Genes: fabZ (Acfer_1689, D2RLU3)
  a UDP-3-O-[(3R)-3-hydroxyacyl]-N-acetyl-alpha-D-glucosamine + H2O = a UDP-3-O-[(3R)-3-hydroxyacyl]-alpha-D-glucosamine + acetate [RHEA:67816]
  a (3R)-hydroxyacyl-[ACP] = a (2E)-enoyl-[ACP] + H2O [RHEA:13097]
Step 6 of 6: tetraacyldisaccharide 4'-kinase (EC 2.7.1.130). Genes: lpxK (Acfer_1684, D2RLT8)
  a lipid A disaccharide + ATP = a lipid IVA + ADP + H(+) [RHEA:67840]

Pathway: lipid IV(A) biosynthesis (glycolipid biosynthesis) in Acidaminococcus fermentans DSM 20731.
